MapMan bin: Coenzyme metabolism > iron-sulfur cluster assembly machinery > cytosolic CIA system > assembly phase > electron donor complex
Species: Oryza sativa ssp. indica
Database: MapMan bin assignment (PLAZA 5.0)
Identifier: 7.11.3.1.1
Parent bin: Coenzyme metabolism > iron-sulfur cluster assembly machinery > cytosolic CIA system > assembly phase
Child terms with annotated genes: Coenzyme metabolism > iron-sulfur cluster assembly machinery > cytosolic CIA system > assembly phase > electron donor complex > component DRE2 (2); Coenzyme metabolism > iron-sulfur cluster assembly machinery > cytosolic CIA system > assembly phase > electron donor complex > component TAH18 (1)

Coenzyme metabolism > iron-sulfur cluster assembly machinery > cytosolic CIA system > assembly phase > electron donor complex > component DRE2 (2):
OsR498G0409478900.01, OsR498G0409505400.01

Coenzyme metabolism > iron-sulfur cluster assembly machinery > cytosolic CIA system > assembly phase > electron donor complex > component TAH18 (1):
- OsR498G0101947200.01
